ABC transporters - Geminocystis sp. NIES-3708
KEGG pathway gee02010
Organism: Geminocystis sp. NIES-3708 (Prokaryotes > Bacteria > Cyanobacteriota > Geminocystis)
Genes are placed on KEGG's reference pathway by orthology. The organism may not use every step.
Class: Environmental Information Processing > Membrane transport

The ATP-binding cassette (ABC) transporters form one of the largest known protein families, and are widespread in bacteria, archaea, and eukaryotes. They couple ATP hydrolysis to active transport of a wide variety of substrates such as ions, sugars, lipids, sterols, peptides, proteins, and drugs. The structure of a prokaryotic ABC transporter usually consists of three components; typically two integral membrane proteins each having six transmembrane segments, two peripheral proteins that bind and hydrolyze ATP, and a periplasmic (or lipoprotein) substrate-binding protein. Many of the genes for the three components form operons as in fact observed in many bacterial and archaeal genomes. On the other hand, in a typical eukaryotic ABC transporter, the membrane spanning protein and the ATP-binding protein are fused, forming a multi-domain protein with the membrane-spanning domain (MSD) and the nucleotide-binding domain (NBD).

[Interactions and regulation (reference wiring, genes placed by orthology)]
Sulfate/Thiosulfate is linked to the complex of GM3708_2521 [cysA] + GM3708_1353 [cysW]/GM3708_2522 [cysW] + GM3708_1354 [cysU]/GM3708_2523 [cysU] + GM3708_1355 [cysP] (relation type not given).
Orthophosphate is linked to the complex of GM3708_1746 [pstB]/GM3708_3099 [pstB] + GM3708_1747 [pstA] + GM3708_1748 [pstC] + GM3708_1749 [pstS] group (GM3708_1749 [pstS], GM3708_1750 [pstS], GM3708_1757 [pstS], GM3708_772 [pstS], GM3708_963 [pstS]) (relation type not given).
HCO3- is linked to the complex of GM3708_2948 [cmpD] + GM3708_2947 [cmpC] + GM3708_2946 [cmpB] + GM3708_2945 [cmpA] (relation type not given).
Nitrate/Nitrite/Cyanate is linked to the complex of GM3708_756 [nrtD] + GM3708_414 [nrtC]/GM3708_757 [nrtC] + GM3708_412 [nrtB]/GM3708_758 [nrtB] + GM3708_413 [nrtA]/GM3708_759 [nrtA] (relation type not given).
Lipopolysaccharide is linked to the complex of GM3708_2197 [wzt] group (GM3708_2197 [wzt], GM3708_2206 [wzt], GM3708_2221 [wzt], GM3708_1009 [wzt]) + GM3708_2198 [wzm] group (GM3708_2198 [wzm], GM3708_2205 [wzm], GM3708_2222 [wzm], GM3708_1008 [wzm]) (relation type not given).
Alkanesulfonate is linked to GM3708_260 [ssuA] (relation type not given).
Fe3+ is linked to the complex of GM3708_3267 [afuC] + GM3708_656 [afuB] + GM3708_586 [afuA] (relation type not given).
Molybdate is linked to the complex of GM3708_298 [modB] + GM3708_299 [modA] (relation type not given).
L-Arginine/L-Lysine/L-Histidine is linked to the complex of GM3708_427 [bgtA] + GM3708_426 [bgtB] (relation type not given).
Lipopolysaccharide is linked to the complex of GM3708_450 [lptB] + GM3708_238 [lptG]/GM3708_451 [lptG] (relation type not given).
Maltose/Maltodextrin is linked to GM3708_628 [msmX]/GM3708_1168 [msmX] (relation type not given).
Galactose oligosaccharide/Cyclomaltodextrin/Maltodextrin is linked to GM3708_628 [msmX]/GM3708_1168 [msmX] (relation type not given).
Melibiose/Raffinose/Isomaltotriose is linked to GM3708_628 [msmX]/GM3708_1168 [msmX] (relation type not given).
Mannitol/D-Sorbitol is linked to GM3708_628 [msmX]/GM3708_1168 [msmX] (relation type not given).
Glycine/L-Alanine/L-Glutamine is linked to the complex of GM3708_1410 [natE] + GM3708_346 [natA] + GM3708_1118 [natD] + GM3708_2906 [natC] + GM3708_139 [natB] (relation type not given).
Urea is linked to the complex of GM3708_2312 [urtE] + GM3708_2313 [urtD] + GM3708_2904 [urtC] + GM3708_3198 [urtB] + GM3708_2587 [urtA] (relation type not given).
Sucrose/Maltose/alpha,alpha-Trehalose is linked to GM3708_628 [msmX]/GM3708_1168 [msmX] (relation type not given).
Cellobiose is linked to GM3708_628 [msmX]/GM3708_1168 [msmX] (relation type not given).
Chitobiose is linked to the complex of GM3708_803 [chiG] + GM3708_2110 [chiF] + GM3708_164 [chiE] (relation type not given).
alpha-1,5-L-Arabinobiose/alpha-1,5-L-Arabinotriose/alpha-1,5-L-Arabinotetraose is linked to GM3708_628 [msmX]/GM3708_1168 [msmX] (relation type not given).
Chitobiose is linked to GM3708_628 [msmX]/GM3708_1168 [msmX] (relation type not given).
Phospholipid is linked to the complex of GM3708_995 [mlaF] + GM3708_3247 [mlaE] + GM3708_3290 [mlaD] (relation type not given).
D-Glucose/D-Mannose is linked to GM3708_628 [msmX]/GM3708_1168 [msmX] (relation type not given).
Zinc cation is linked to the complex of GM3708_2457 [znuC] + GM3708_2458 [znuB] + GM3708_2456 [znuA] (relation type not given).
Cobalt ion is linked to the complex of GM3708_2853 [cbiQ]/GM3708_698 [cbiQ] + GM3708_2851 [cbiM]/GM3708_699 [cbiM] + GM3708_182 [cbiO]/GM3708_2854 [cbiO] + GM3708_2852 [cbiN] (relation type not given).
Nickel is linked to the complex of GM3708_2853 [cbiQ]/GM3708_698 [cbiQ] + GM3708_2851 [cbiM]/GM3708_699 [cbiM] + GM3708_182 [cbiO]/GM3708_2854 [cbiO] (relation type not given).
Biotin is linked to GM3708_64 [bioY] (relation type not given).
Biotin is linked to the complex of GM3708_1735 [ecfT] + GM3708_1386 [ecfA1] + GM3708_64 [bioY] + GM3708_2044 [ecfA2] (relation type not given).

[Genes]
GM3708_1355: sulfate and thiosulfate binding protein CysP [K02048]
GM3708_2525: sulfate and thiosulfate binding protein CysP [K23163]
GM3708_1991: sulfate and thiosulfate binding protein CysP [K23163]
GM3708_1992: sulfate and thiosulfate binding protein CysP [K23163]
GM3708_1354: sulfate transport system permease protein CysT [K02046]
GM3708_2523: sulfate transport system permease protein CysT [K02046]
GM3708_1353: sulfate transport system permease protein CysW [K02047]
GM3708_2522: sulfate transport system permease protein CysW [K02047]
GM3708_2521: sulfate and thiosulfate import ATP-binding protein CysA [K02045; EC 7.3.2.3]
GM3708_413: nitrate ABC transporter [K15576]
GM3708_759: nitrate ABC transporter [K15576]
GM3708_412: nitrate ABC transporter [K15577]
GM3708_758: bicarbonate transport system permease protein [K15577]
GM3708_414: nitrate ABC transporter [K15578; EC 7.3.2.4]
GM3708_757: nitrate ABC transporter [K15578; EC 7.3.2.4]
GM3708_756: nitrate ABC transporter [K15579]
GM3708_2945: bicarbonate transporter [K11950]
GM3708_2946: bicarbonate transport system permease protein [K11951]
GM3708_2947: nitrate ABC transporter [K11952; EC 7.3.2.-]
GM3708_2948: nitrate ABC transporter [K11953; EC 7.3.2.-]
GM3708_260: alkanesulfonates-binding protein [K15553]
GM3708_299: molybdenum ABC transporter [K02020]
GM3708_298: molybdenum transport system permease protein ModB [K02018]
GM3708_586: ferric iron ABC transporter [K02012]
GM3708_656: ferric iron ABC transporter [K02011]
GM3708_3267: ferric iron ABC transporter [K02010; EC 7.2.2.7]
GM3708_628: glycerol-3-phosphate ABC transporter [K10112; EC 7.5.2.-]
GM3708_1168: maltose/maltodextrin transport ATP-binding protein MalK [K10112; EC 7.5.2.-]
GM3708_164: N-acetyl-D-glucosamine ABC transport system [K17244]
GM3708_2110: inositol transport system permease protein [K17245]
GM3708_803: binding-protein-dependent transport systems inner membrane component [K17246]
GM3708_3290: Ycf22 protein [K02067]
GM3708_3247: ABC-type transport system [K02066]
GM3708_995: ABC transporter ATP-binding protein [K02065]
GM3708_1749: phosphate ABC transporter [K02040]
GM3708_1750: phosphate ABC transporter [K02040]
GM3708_1757: phosphate ABC transporter [K02040]
GM3708_772: phosphate ABC transporter [K02040]
GM3708_963: phosphate ABC transporter [K02040]
GM3708_1748: phosphate transport system permease protein PstC [K02037]
GM3708_1747: phosphate transport system permease protein PstA [K02038]
GM3708_1746: phosphate transport ATP-binding protein PstB [K02036; EC 7.3.2.1]
GM3708_3099: phosphate transport ATP-binding protein PstB [K02036; EC 7.3.2.1]
GM3708_426: Gln/Arg/Lys/His-binding protein and permease protein [K17062]
GM3708_427: histidine ABC transporter [K17063; EC 7.4.2.1]
GM3708_139: branched-chain amino acid ABC transporter [K11954]
GM3708_2906: branched-chain amino acid transport system permease protein LivM [K11955]
GM3708_1118: high-affinity branched-chain amino acid transport system permease protein LivH [K11956]
GM3708_346: branched-chain amino acid transport ATP-binding protein LivG [K11957]
GM3708_1410: branched-chain amino acid transport ATP-binding protein LivF [K11958]
GM3708_2587: urea ABC transporter [K11959]
GM3708_3198: urea ABC transporter [K11960]
GM3708_2904: urea ABC transporter [K11961]
GM3708_2313: urea ABC transporter [K11962]
GM3708_2312: urea ABC transporter [K11963]
GM3708_2456: zinc ABC transporter [K09815]
GM3708_2458: zinc ABC transporter [K09816]
GM3708_2457: zinc ABC transporter [K09817; EC 7.2.2.20]
GM3708_2852: additional substrate-specific component CbiN of cobalt ECF transporter [K02009]
GM3708_2851: substrate-specific component CbiM of cobalt ECF transporter [K02007]
GM3708_699: substrate-specific component NikM of nickel ECF transporter [K02007]
GM3708_2853: transmembrane component CbiQ of energizing module of cobalt ECF transporter [K02008]
GM3708_698: transmembrane component NikQ of energizing module of nickel ECF transporter [K02008]
GM3708_182: ATPase component NikO of energizing module of nickel ECF transporter [K02006]
GM3708_2854: ATPase component CbiO of energizing module of cobalt ECF transporter [K02006]
GM3708_700: hypothetical protein [K16915]
GM3708_64: substrate-specific component BioY of biotin ECF transporter [K03523]
GM3708_1735: transmembrane component of energizing module of ECF transporters in Cyanobacteria [K16785]
GM3708_1386: ABC transporter ATP-binding protein [K16786; EC 7.-.-.-]
GM3708_2044: iron(III)-transport ATP-binding protein sfuC [K16787; EC 7.-.-.-]
GM3708_2198: ABC transporter permease protein [K09690]
GM3708_2205: O-antigen export system permease protein RfbD [K09690]
GM3708_2222: O-antigen export system permease protein RfbD [K09690]
GM3708_1008: O-antigen export system [K09690]
GM3708_2197: ABC transporter ATP binding subunit [K09691; EC 7.5.2.14]
GM3708_2206: teichoic acid export ATP-binding protein TagH [K09691; EC 7.5.2.14]
GM3708_2221: teichoic acid export ATP-binding protein TagH [K09691; EC 7.5.2.14]
GM3708_1009: teichoic acid export ATP-binding protein TagH [K09691; EC 7.5.2.14]
GM3708_238: hypothetical protein [K11720]
GM3708_451: hypothetical protein [K11720]
GM3708_450: lipopolysaccharide ABC transporter [K06861; EC 7.5.2.5]
GM3708_818: ATP-binding protein of ABC transporter [K18889]
GM3708_767: lipid A export ATP-binding/permease protein MsbA [K18890]
GM3708_2790: toxin secretion ABC transporter ATP-binding protein [K11004]
GM3708_2856: nitrate ABC transporter [K02471]
